NAD Metabolism in Shewanella piezotolerans WP3
Subsystem of EMBL GEMs Shewanella piezotolerans WP3, a genome-scale metabolic model of Shewanella piezotolerans WP3. It holds 4 reactions and 2 genes.
The model file names no subsystems; reactions are grouped by the subsystem or pathway that their identifiers have in BiGG, VMH, KEGG or MetaCyc, so a group may be only a fragment of its pathway.

1. Nicotinate-mononucleotide adenylyltransferase (NADS2), EC 6.3.5.1
   ATP + Deamino-NAD+ + L-Glutamine + H2O => AMP + L-Glutamate + H+ + NAD+ + Diphosphate  (cytosol)
   Genes: WP_020912371.1

2. Nicotinamide ribonucleotide phosphohydrolase (NMNHYD), EC 3.1.3.5
   H2O + NMN => Phosphate + N Ribosylnicotinamide C11H15N2O5  (cytosol)
   Genes: WP_020913026.1

3. Nucleotide phosphatase (NP1), EC 2.4.2.1
   H+ + Nicotinate + Alpha-D-Ribose 1-phosphate => Phosphate + Nicotinate D-ribonucleoside  (cytosol)

4. Nicotinate D-ribonucleotide synthase (ATP) (NICRNS), EC 2.7.1.173
   ATP + Nicotinate D-ribonucleoside => ADP + H+ + Nicotinate D-ribonucleotide  (cytosol)
   Genes: WP_020913026.1

Genes: WP_020912371.1, WP_020913026.1